A KEGG organism pathway
Organism: Pseudomyrmex gracilis (graceful twig ant) (Eukaryotes > Animals > Insects > Hymenoptera)
The steps and any description are KEGG's general ones. This genome's genes are matched to them by orthology.

## Genes
* Hsc70-4 (109854405): heat shock 70 kDa protein cognate 4 [K03283]
* 109860360: heat shock 70 kDa protein cognate 4-like [K03283]
* Bx42 (109858096): puff-specific protein Bx42 [K06063]
* 109854975: peptidyl-prolyl cis-trans isomerase E [K09564; EC 5.2.1.8]
* 109854162: peptidyl-prolyl cis-trans isomerase H isoform X1 [K09567; EC 5.2.1.8]
* Prp19 (109858261): pre-mRNA-processing factor 19 [K10599; EC 2.3.2.27]
* SmB (109862310): small nuclear ribonucleoprotein-associated protein B [K11086]
* SmD1 (109858471): probable small nuclear ribonucleoprotein Sm D1 [K11087]
* SmD3 (109861852): small nuclear ribonucleoprotein Sm D3 [K11088]
* U2A (109856618): probable U2 small nuclear ribonucleoprotein A' [K11092]
* snRNP-U1-70K (109858511): U1 small nuclear ribonucleoprotein 70 kDa [K11093]
* snf (109853787): U1 small nuclear ribonucleoprotein A [K11094]
* snRNP-U1-C (109863127): U1 small nuclear ribonucleoprotein C [K11095]
* SmD2 (109853993): probable small nuclear ribonucleoprotein Sm D2 [K11096]
* SmE (109856017): probable small nuclear ribonucleoprotein E [K11097]
* SmF (109852727): small nuclear ribonucleoprotein F [K11098]
* SNRPG (109855027): probable small nuclear ribonucleoprotein G [K11099]
* 109853978: U4\/U6.U5 tri-snRNP-associated protein 1 [K11984]
* 109853441: U6 snRNA-associated Sm-like protein LSm2 [K12621]
* LSm3 (109856296): sm-like protein LSM3A [K12622]
* 109854417: U6 snRNA-associated Sm-like protein LSm4 [K12623]
* 109853012: U6 snRNA-associated Sm-like protein LSm5 [K12624]
* 109856998: U6 snRNA-associated Sm-like protein LSm6 [K12625]
* LSm7 (109855759): U6 snRNA-associated Sm-like protein LSm7 [K12626]
* 109854648: U6 snRNA-associated Sm-like protein LSm8 [K12627]
* U4-U6-60K (109853299): U4\/U6 small nuclear ribonucleoprotein Prp4 [K12662]
* Cypl (109855952): peptidyl-prolyl cis-trans isomerase-like 1 [K12733; EC 5.2.1.8]
* Hrb87F (109863853): heterogeneous nuclear ribonucleoprotein A1, A2\/B1 homolog isoform X1 [K12741]
* Prp5 (109853561): probable ATP-dependent RNA helicase DDX46 [K12811; EC 5.6.2.7]
* Hel25E (109854415): ATP-dependent RNA helicase WM6 [K12812; EC 5.6.2.7]
* l(2)37Cb (109862868): putative pre-mRNA-splicing factor ATP-dependent RNA helicase DHX16 [K12813; EC 5.6.2.6]
* l(1)G0007 (109855699): pre-mRNA-splicing factor ATP-dependent RNA helicase PRP16 [K12815; EC 5.6.2.6]
* 109860824: pre-mRNA-processing factor 17 [K12816]
* Prp18 (109856819): pre-mRNA-splicing factor 18 [K12817]
* pea (109852990): ATP-dependent RNA helicase DHX8 [K12818; EC 5.6.2.6]
* 109853414: pre-mRNA-splicing factor Slu7-like [K12819]
* 109855421: pre-mRNA-splicing factor Slu7-like [K12819]
* Dhx15 (109854528): putative pre-mRNA-splicing factor ATP-dependent RNA helicase PRP1 [K12820; EC 5.6.2.6]
* Prp40 (109859911): pre-mRNA-processing factor 40 homolog A isoform X1 [K12821]
* 109859005: RNA-binding protein 25 isoform X1 [K12822]
* 109853351: probable ATP-dependent RNA helicase DDX5 [K12823; EC 5.6.2.7]
* 109853353: ATP-dependent RNA helicase dbp2-like [K12823; EC 5.6.2.7]
* 109852794: transcription elongation regulator 1-like isoform X1 [K12824]
* Sf3a1 (109853751): splicing factor 3A subunit 1-like isoform X1 [K12825]
* 109856775: splicing factor 3A subunit 1-like [K12825]
* Sf3a2 (109854793): splicing factor 3A subunit 2 [K12826]
* noi (109853866): splicing factor 3A subunit 3 [K12827]
* Sf3b1 (109854754): splicing factor 3B subunit 1 [K12828]
* Sf3b2 (109859533): splicing factor 3B subunit 2 [K12829]
* Sf3b3 (109862343): splicing factor 3B subunit 3 [K12830]
* Spx (109857818): splicing factor 3B subunit 4 [K12831]
* Sf3b5 (109858554): probable splicing factor 3B subunit 5 [K12832]
* Sf3b6 (109851904): splicing factor 3B subunit 6-like protein [K12833]
* Phf5a (109860909): PHD finger-like domain-containing protein 5A [K12834]
* 109859803: ATP-dependent RNA helicase DDX42 isoform X1 [K12835; EC 5.6.2.7]
* 109857120: splicing factor U2af 38 kDa subunit-like [K12836]
* U2af38 (109861302): splicing factor U2af 38 kDa subunit-like [K12836]
* U2af50 (109858318): splicing factor U2AF 50 kDa subunit isoform X1 [K12837]
* hfp (109851863): poly(U)-binding-splicing factor half pint isoform X1 [K12838]
* Spf30 (109862904): survival of motor neuron-related-splicing factor 30 [K12839]
* Spf45 (109862971): splicing factor 45 [K12840]
* scaf6 (109863740): calcium homeostasis endoplasmic reticulum protein isoform X1 [K12841]
* 109863319: U2 snRNP-associated SURP motif-containing protein isoform X1 [K12842]
* Prp3 (109854496): U4\/U6 small nuclear ribonucleoprotein Prp3 [K12843]
* Prp31 (109860940): U4\/U6 small nuclear ribonucleoprotein Prp31 isoform X1 [K12844]
* hoip (109851868): NHP2-like protein 1 homolog [K12845]
* ytr (109854105): U4\/U6.U5 small nuclear ribonucleoprotein 27 kDa protein isoform X1 [K12846]
* Usp39 (109856332): U4\/U6.U5 tri-snRNP-associated protein 2 [K12847]
* 109851621: zinc finger matrin-type protein 2 isoform X1 [K12848]
* Prp38 (109859425): pre-mRNA-splicing factor 38 [K12849]
* 109852668: pre-mRNA-splicing factor 38B isoform X1 [K12850]
* 109859080: 116 kDa U5 small nuclear ribonucleoprotein component [K12852]
* l(3)72Ab (109859517): putative U5 small nuclear ribonucleoprotein 200 kDa helicase [K12854; EC 5.6.2.6]
* Prp6 (109859729): pre-mRNA-processing factor 6 isoform X1 [K12855]
* Prp8 (109860764): LOW QUALITY PROTEIN: pre-mRNA-processing-splicing factor 8 [K12856]
* 109854673: U5 small nuclear ribonucleoprotein 40 kDa protein [K12857]
* 109853838: probable ATP-dependent RNA helicase DDX23 [K12858; EC 5.6.2.7]
* Dim1 (109852335): thioredoxin-like protein 4A [K12859]
* Cdc5 (109857592): cell division cycle 5-like protein [K12860]
* BCAS2 (109858853): pre-mRNA-splicing factor SPF27 [K12861]
* Tango4 (109854887): pleiotropic regulator 1-like [K12862]
* 109862763: pleiotropic regulator 1-like [K12862]
* 109864224: pleiotropic regulator 1-like [K12862]
* c12.1 (109852179): protein CWC15 homolog [K12863]
* 109857666: beta-catenin-like protein 1 [K12864]
* PQBP1 (109854751): polyglutamine-binding protein 1 [K12865]
* 109853661: WW domain-binding protein 11 [K12866]
* 109858498: pre-mRNA-splicing factor SYF1-like [K12867]
* 109860301: LOW QUALITY PROTEIN: pre-mRNA-splicing factor SYF1-like [K12867]
* 109853512: pre-mRNA-splicing factor Syf2 [K12868]
* crn (109857948): protein crooked neck [K12869]
* 109853249: pre-mRNA-splicing factor ISY1 homolog [K12870]
* 109853073: coiled-coil domain-containing protein 12 [K12871]
* 109853426: pre-mRNA-splicing factor RBM22 [K12872]
* l(1)10Bb (109864133): protein BUD31 homolog [K12873]
* 109852055: intron-binding protein aquarius isoform X1 [K12874]
* Acn (109852412): apoptotic chromatin condensation inducer in the nucleus [K12875]
* 109854471: RNA-binding protein 8A-like [K12876]
* tsu (109864168): RNA-binding protein 8A [K12876]
* mago (109854018): protein mago nashi homolog [K12877]
* Hpr1 (109856299): THO complex subunit 1 [K12878]
* tho2 (109859566): THO complex subunit 2 isoform X1 [K12879]
* tex (109851624): THO complex subunit 3 [K12880]
* Ref1 (109854262): THO complex subunit 4-A [K12881]
* Cbp80 (109858723): nuclear cap-binding protein subunit 1 [K12882]
* Cbp20 (109855244): nuclear cap-binding protein subunit 2 [K12883]
* HnRNP-K (109855802): heterogeneous nuclear ribonucleoprotein K [K12886]
* SF2 (109854509): serine\/arginine-rich splicing factor 1A [K12890]
* SC35 (109853680): serine\/arginine-rich splicing factor 2 [K12891]
* B52 (109859402): serine-arginine protein 55 isoform X1 [K12893]
* 109860394: RNA-binding protein 1-like isoform X1 [K12896]
* 109862810: serine\/arginine-rich splicing factor 7-like isoform X1 [K12896]
* 109853149: transformer-2 protein homolog beta isoform X1 [K12897]
* 109854075: eukaryotic initiation factor 4A-III [K13025; EC 5.6.2.7]
* SF1 (109852043): splicing factor 1-like [K13095]
* 109862036: RNA-binding protein cabeza-like isoform X1 [K13098]
* 109855884: BUD13 homolog [K13106]
* 109863480: BUD13 homolog [K13106]
* 109857389: RNA-binding motif protein, X-linked 2-like [K13107]
* 109854775: smad nuclear-interacting protein 1 [K13108]
* thoc5 (109858250): THO complex subunit 5 homolog isoform X1 [K13174]
* thoc6 (109855209): THO complex subunit 6 homolog isoform X1 [K13175]
* thoc7 (109857325): THO complex subunit 7 homolog [K13176]
* btz (109861419): protein CASC3 [K14323]
* 109861310: pre-mRNA-splicing factor CWC25 homolog [K28450]
* 109855099: coiled-coil domain-containing protein 94 [K28527]

The pathway described above: Spliceosome - Pseudomyrmex gracilis (graceful twig ant)
KEGG pathway pgc03040
Class: Genetic Information Processing > Transcription
